Organism: Thermoclostridium caenicola. Proteins placed by automatic annotation (unreviewed entries).

Sub-pathway: FAD from FMN
Step 1 of 1: FAD synthase (EC 2.7.7.2); riboflavin kinase (EC 2.7.1.26). Genes: SAMN05444373_10189 (A0A1M6FL95)
  FMN + ATP + H(+) = FAD + diphosphate [RHEA:17237]
  riboflavin + ATP = FMN + ADP + H(+) [RHEA:14357]

Pathway: FAD biosynthesis (cofactor biosynthesis) in Thermoclostridium caenicola.
